NAD(+) biosynthesis in Opisthocomus hoazin

Class: Cofactor biosynthesis. Proteins placed by automatic annotation (unreviewed entries).

Sub-pathway: deamido-NAD(+) from nicotinate D-ribonucleotide
Step 1 of 1: nicotinate-nucleotide adenylyltransferase (EC 2.7.7.18); nicotinamide-nucleotide adenylyltransferase (EC 2.7.7.1). Genes: N306_05347 (A0A091WEV2), N306_06371 (A0A091WLV9)
  nicotinate beta-D-ribonucleotide + ATP + H(+) = deamido-NAD(+) + diphosphate [RHEA:22860]
  beta-nicotinamide D-ribonucleotide + ATP + H(+) = diphosphate + NAD(+) [RHEA:21360]

Sub-pathway: nicotinamide D-ribonucleotide from 5-phospho-alpha-D-ribose 1-diphosphate and nicotinamide
Step 1 of 1: nicotinamide phosphoribosyltransferase (EC 2.4.2.12). Genes: N306_13501 (A0A091W340)
  beta-nicotinamide D-ribonucleotide + diphosphate = 5-phospho-alpha-D-ribose 1-diphosphate + nicotinamide + H(+) [RHEA:16149]

Sub-pathway: quinolinate from L-kynurenine
Step 1 of 3: kynurenine 3-monooxygenase (EC 1.14.13.9). Genes: KMO (N306_13456, A0A091W974)
  L-kynurenine + NADPH + O2 + H(+) = 3-hydroxy-L-kynurenine + NADP(+) + H2O [RHEA:20545]

Not placed at a step:
Other members. Genes: N306_09419 (A0A091W842)
